A KEGG organism pathway
Organism: Chromohalobacter canadensis (Prokaryotes > Bacteria > other Gammaproteobacteria > Chromohalobacter)
Derived from the reference map by orthology, which does not show that the pathway is active here.
Only part of this genome's gene assignments is listed here.

[Reactions]
- 4-Methylcatechol => 3-Methyl-cis,cis-hexadienedioate. 4-Methylcatechol + Oxygen <=> 3-Methyl-cis,cis-hexadienedioate (R05299, EC 1.13.11.1). Catalysed by catechol 1,2-dioxygenase: catA (SR908_06655).
- 3-Methyl-cis,cis-hexadienedioate => 4-Methylmuconolactone. 4-Methylmuconolactone <=> 3-Methyl-cis,cis-hexadienedioate (R05300, EC 5.5.1.1). Catalysed by muconate cycloisomerase: SR908_06665.
- 3-Methyl-cis,cis-hexadienedioate <=> 3-Methylmuconolactone (R09229, EC 5.5.1.1). Catalysed by muconate cycloisomerase: SR908_06665.
- 3-Chloro-2-methyldienelactone => 3-Chloro-2-methylmaleylacetate. 3-Chloro-2-methyldienelactone + H2O <=> 3-Chloro-2-methylmaleylacetate (R09220, EC 3.1.1.45). Catalysed by carboxymethylenebutenolidase: SR908_04165, SR908_13825.
- 2-Chloro-5-methyl-cis-dienelactone => 2-Chloro-5-methylmaleylacetate. 2-Chloro-5-methyl-cis-dienelactone + H2O <=> 2-Chloro-5-methylmaleylacetate (R09222, EC 3.1.1.45). Catalysed by carboxymethylenebutenolidase: SR908_04165, SR908_13825.

The pathway described above: Toluene degradation - Chromohalobacter canadensis
KEGG pathway ccag00623
Class: Metabolism > Xenobiotics biodegradation and metabolism
